Polypeptide chain elongation in Stutzerimonas kirkiae

Class: Protein biosynthesis. Proteins placed by automatic annotation (unreviewed entries).

Other members. Genes: efp (DNJ96_18935, A0A4Q9QV56)
